Organism: Manihot esculenta
Source: CassavaCyc enzyme list, placed on PMN pathways by enzyme name (computationally predicted pathway/genome database)

Reaction steps:
1. chorismate => prephenate (EC 5.4.99.5)
   enzyme: chorismate mutase, encoded by Manes.16G129300, Manes.01G030900, Manes.01G099900, Manes.02G050200
2. prephenate + L-glutamate <=> L-arogenate + 2-oxoglutarate (EC 2.6.1.79)
   no enzyme is linked to this step in the database
3. H+ + L-arogenate => CO2 + H2O + L-phenylalanine (EC 4.2.1.91)
   enzyme: arogenate dehydratase, encoded by Manes.10G135300, Manes.16G006200, Manes.11G157300, Manes.12G074000, Manes.17G026400, Manes.04G008300, Manes.04G008400, Manes.04G026500
4. L-arogenate + NADP+ => L-tyrosine + CO2 + NADPH (EC 1.3.1.78)
   enzyme: arogenate dehydrogenase, encoded by Manes.11G060802, Manes.04G109800, Manes.14G118400, Manes.07G136033
   follows step 2

Genes (16): Manes.16G129300, Manes.01G030900, Manes.01G099900, Manes.02G050200, Manes.10G135300, Manes.16G006200, Manes.11G157300, Manes.12G074000, Manes.17G026400, Manes.04G008300, Manes.04G008400, Manes.04G026500, Manes.11G060802, Manes.04G109800, Manes.14G118400, Manes.07G136033

This is the pathway superpathway of L-phenylalanine and L-tyrosine biosynthesis

Identifier: PWY-3481
Pathway class: Amino Acid Biosynthesis
Sub-pathways: L-phenylalanine biosynthesis II; L-tyrosine biosynthesis II
Evidence in the reference record: computational

Summary (from the reference record of this pathway):
The three aromatic amino acids tryptophan, tyrosine, and phenylalanine are all derived from a common precursor chorismate. In tyrosine and phenylalanine biosynthesis, chorismate is first converted to an intermediate prephenate. There are two possible routes to synthesize phenylalanine or tyrosine from the intermediate prephenate: 1) via arogenate by the activity of prephenate aminotransferase, illustrated here, or 2) via phenylpyruvate by the activity of prephenate dehydratase for phenylalanine synthesis, or via hydroxyphenylpyruvate by the activity of prephenate dehydrogenase for tyrosine synthesis. The latter route has been confirmed in many microorganisms including E.coli and yeast. In fact, the two alternative routes have been reported co-exist in microorganisms. However, compiling evidence suggests that many plants may only employ the arogenate route for phenylalanine and tyrosine synthesis. There is so far no sound evidence support the other route in plants.
